A KEGG organism pathway
Organism: Komagataeibacter xylinus (Prokaryotes > Bacteria > Alphaproteobacteria > Komagataeibacter)
Genes are placed on KEGG's reference pathway by orthology. The organism may not use every step.

Reactions:
* Acrylamide => Acrylic acid. Acrylic acid + Ammonia <=> Acrylamide + H2O (R05551, EC 3.5.1.4). Catalysed by amidase: H845_1206.
* 2-Phenylacetamide => Phenylacetic acid. 2-Phenylacetamide + H2O <=> Phenylacetic acid + Ammonia (R02540, EC 3.5.1.4). Catalysed by amidase: H845_1206.
* Phenylacetonitrile => Phenylacetic acid. Phenylacetonitrile + 2 H2O <=> Phenylacetic acid + Ammonia (R07855, EC 3.5.5.1). Catalysed by nitrilase: H845_1019, H845_3419.

Name of this pathway: Styrene degradation - Komagataeibacter xylinus
KEGG pathway gxl00643
Class: Metabolism > Xenobiotics biodegradation and metabolism
